Type V secretion system in Candidatus Rickettsiella viridis Ap-RA04

Genome GCF_003966755.1 (Gammaproteobacteria); 2 of 4 orthologous groups present.

- FhaC, Two-partner (type Vb) secretion system  protein, HlyB/FhaC/ShlB/HecB family (COG2831): DMP02_RS00290 (WP_126322129.1, 592 aa)
- TamB, Autotransporter translocation and assembly protein TamB (COG2911): DMP02_RS00730 (WP_126322209.1, 807 aa)
Not found in this genome: Hia (COG5295), EstA (COG5571)
